A KEGG organism pathway
Organism: Colossoma macropomum (tambaqui) (Eukaryotes > Animals > Fishes > Characiformes)
Genes are placed on KEGG's reference pathway by orthology. The organism may not use every step.

Reaction sequence 1
1. Acetyl-CoA + Oxaloacetate <=> Citrate. Citrate + CoA <=> Acetyl-CoA + H2O + Oxaloacetate (R00351, EC 2.3.3.1). Catalysed by citrate synthase: cs (118822758).
2. Citrate <=> Isocitrate. Citrate <=> cis-Aconitate + H2O (R01325, EC 4.2.1.3). Catalysed by aconitate hydratase: aco2 (118803658), aco1 (118826642). Then: Isocitrate <=> cis-Aconitate + H2O (R01900, EC 4.2.1.3). Catalysed by aconitate hydratase: aco2, aco1. Alternatively: Citrate <=> Isocitrate (R01324, EC 4.2.1.3). Catalysed by aconitate hydratase: aco2, aco1.
3. Isocitrate => 2-Oxoglutarate. Isocitrate + NADP+ <=> Oxalosuccinate + NADPH + H+ (R01899, EC 1.1.1.42). Catalysed by isocitrate dehydrogenase: idh2 (118801352), idh1 (118808869). Then: Oxalosuccinate <=> 2-Oxoglutarate + CO2 (R00268, EC 1.1.1.42). Catalysed by isocitrate dehydrogenase: idh2, idh1. Alternatively: Isocitrate + NADP+ <=> 2-Oxoglutarate + CO2 + NADPH + H+ (R00267, EC 1.1.1.42). Catalysed by isocitrate dehydrogenase: idh2, idh1. Alternatively: Isocitrate + NAD+ <=> 2-Oxoglutarate + CO2 + NADH + H+ (R00709, EC 1.1.1.41). Catalysed by isocitrate dehydrogenase (NAD+): idh3a (118811678), idh3b (118819814), 118822398, idh3g (118822718).
4. 2-Oxoglutarate + Enzyme N6-(lipoyl)lysine => [Dihydrolipoyllysine-residue succinyltransferase] S-succinyldihydrolipoyllysine. 2-Oxoglutarate + Thiamin diphosphate <=> 3-Carboxy-1-hydroxypropyl-ThPP + CO2 (R00621, EC 1.2.4.2). Catalysed by 2-oxoglutarate dehydrogenase E1 component: ogdhl (118810456), ogdha (118813104), ogdhb (118824640). Then: 3-Carboxy-1-hydroxypropyl-ThPP + Enzyme N6-(lipoyl)lysine <=> [Dihydrolipoyllysine-residue succinyltransferase] S-succinyldihydrolipoyllysine + Thiamin diphosphate (R03316, EC 1.2.4.2). Catalysed by 2-oxoglutarate dehydrogenase E1 component: ogdhl, ogdha, ogdhb. Alternatively: 2-Oxoglutarate + Enzyme N6-(lipoyl)lysine <=> [Dihydrolipoyllysine-residue succinyltransferase] S-succinyldihydrolipoyllysine + CO2 (R01700, EC 1.2.4.2). Catalysed by 2-oxoglutarate dehydrogenase E1 component: ogdhl, ogdha, ogdhb.
5. [Dihydrolipoyllysine-residue succinyltransferase] S-succinyldihydrolipoyllysine <=> Succinyl-CoA + Enzyme N6-(dihydrolipoyl)lysine. Succinyl-CoA + Enzyme N6-(dihydrolipoyl)lysine <=> CoA + [Dihydrolipoyllysine-residue succinyltransferase] S-succinyldihydrolipoyllysine (R02570, EC 2.3.1.61). Catalysed by 2-oxoglutarate dehydrogenase E2 component (dihydrolipoamide succinyltransferase): dlst (118823172).
6. Enzyme N6-(dihydrolipoyl)lysine <=> Enzyme N6-(lipoyl)lysine. Enzyme N6-(dihydrolipoyl)lysine + NAD+ <=> Enzyme N6-(lipoyl)lysine + NADH + H+ (R07618, EC 1.8.1.4). Catalysed by dihydrolipoyl dehydrogenase: dldh (118811721).
7. Succinyl-CoA <=> Succinate. GTP + Succinate + CoA <=> GDP + Orthophosphate + Succinyl-CoA (R00432, EC 6.2.1.4). Catalysed by succinyl-CoA synthetase alpha subunit: suclg1 (118816626); succinyl-CoA synthetase beta subunit: suclg2 (118799387), sucla2 (118807830). Alternatively: ITP + Succinate + CoA <=> IDP + Orthophosphate + Succinyl-CoA (R00727, EC 6.2.1.4). Catalysed by succinyl-CoA synthetase alpha subunit: suclg1; succinyl-CoA synthetase beta subunit: suclg2, sucla2.
8. Succinate <=> Fumarate. Quinone + Succinate <=> Hydroquinone + Fumarate (R02164, EC 1.3.5.1). Catalysed by succinate dehydrogenase (ubiquinone) flavoprotein subunit: sdha (118805907); succinate dehydrogenase (ubiquinone) iron-sulfur subunit: sdhb (118799269); succinate dehydrogenase (ubiquinone) cytochrome b560 subunit: sdhc (118803122); succinate dehydrogenase (ubiquinone) membrane anchor subunit: sdhdb (118800466).
9. Fumarate <=> (S)-Malate. (S)-Malate <=> Fumarate + H2O (R01082, EC 4.2.1.2). Catalysed by fumarate hydratase, class II: fh (118809059).
10. (S)-Malate <=> Oxaloacetate. (S)-Malate + NAD+ <=> Oxaloacetate + NADH + H+ (R00342, EC 1.1.1.37). Catalysed by malate dehydrogenase: mdh1aa (118797789), mdh1ab (118823412); malate dehydrogenase: mdh2 (118824600).

Reaction sequence 2
1. Pyruvate + Thiamin diphosphate => 2-(alpha-Hydroxyethyl)thiamine diphosphate. Pyruvate + Thiamin diphosphate <=> 2-(alpha-Hydroxyethyl)thiamine diphosphate + CO2 (R00014, EC 1.2.4.1). Catalysed by pyruvate dehydrogenase E1 component subunit alpha: pdha1b (118799028), pdha1a (118814924); pyruvate dehydrogenase E1 component subunit beta: pdhb (118799700).
2. 2-(alpha-Hydroxyethyl)thiamine diphosphate + Enzyme N6-(lipoyl)lysine <=> [Dihydrolipoyllysine-residue acetyltransferase] S-acetyldihydrolipoyllysine + Thiamin diphosphate (R03270, EC 1.2.4.1). Catalysed by pyruvate dehydrogenase E1 component subunit alpha: pdha1b, pdha1a; pyruvate dehydrogenase E1 component subunit beta: pdhb.
3. [Dihydrolipoyllysine-residue acetyltransferase] S-acetyldihydrolipoyllysine <=> Acetyl-CoA + Enzyme N6-(dihydrolipoyl)lysine. Acetyl-CoA + Enzyme N6-(dihydrolipoyl)lysine <=> CoA + [Dihydrolipoyllysine-residue acetyltransferase] S-acetyldihydrolipoyllysine (R02569, EC 2.3.1.12). Catalysed by pyruvate dehydrogenase E2 component (dihydrolipoyllysine-residue acetyltransferase): dlat (118819965).
  Alternative to steps 1-3: Pyruvate => Acetyl-CoA. Pyruvate + CoA + NAD+ <=> Acetyl-CoA + CO2 + NADH + H+ (R00209, EC 1.2.1.104). Catalysed by pyruvate dehydrogenase E1 component subunit alpha: pdha1b, pdha1a; pyruvate dehydrogenase E1 component subunit beta: pdhb; dihydrolipoyl dehydrogenase: dldh; pyruvate dehydrogenase E2 component (dihydrolipoyllysine-residue acetyltransferase): dlat.
4. Enzyme N6-(dihydrolipoyl)lysine <=> Enzyme N6-(lipoyl)lysine. Reaction R07618 (dldh), as in step 6 of reaction sequence 1.

Further reactions
  Acetyl-CoA + Oxaloacetate <=> Citrate. ATP + Citrate + CoA <=> ADP + Orthophosphate + Acetyl-CoA + Oxaloacetate (R00352, EC 2.3.3.8). Catalysed by ATP citrate (pro-S)-lyase: aclyb (118809138), aclya (118821359).
  Oxaloacetate => Phosphoenolpyruvate. GTP + Oxaloacetate <=> GDP + Phosphoenolpyruvate + CO2 (R00431, EC 4.1.1.32). Catalysed by phosphoenolpyruvate carboxykinase (GTP): pck2 (118801245), pck1 (118808615).
  Oxaloacetate => Phosphoenolpyruvate. ITP + Oxaloacetate <=> IDP + Phosphoenolpyruvate + CO2 (R00726, EC 4.1.1.32). Catalysed by phosphoenolpyruvate carboxykinase (GTP): pck2, pck1.
  Pyruvate => Oxaloacetate. ATP + Pyruvate + HCO3- <=> ADP + Orthophosphate + Oxaloacetate (R00344, EC 6.4.1.1). Catalysed by pyruvate carboxylase: pcxa (118819850), pcxb (118826304).

Compounds on the reference map, across all species
Pyruvate; Acetyl-CoA; 2-Oxoglutarate; Oxaloacetate; Succinate; Thiamin diphosphate; Phosphoenolpyruvate; Succinyl-CoA; Fumarate; (S)-Malate; Citrate; Isocitrate; cis-Aconitate; 2-(alpha-Hydroxyethyl)thiamine diphosphate; Oxalosuccinate; 3-Carboxy-1-hydroxypropyl-ThPP; Enzyme N6-(lipoyl)lysine; Enzyme N6-(dihydrolipoyl)lysine; [Dihydrolipoyllysine-residue succinyltransferase] S-succinyldihydrolipoyllysine; [Dihydrolipoyllysine-residue acetyltransferase] S-acetyldihydrolipoyllysine

Name of this pathway: Citrate cycle (TCA cycle) - Colossoma macropomum (tambaqui)
KEGG pathway cmao00020
Class: Metabolism > Carbohydrate metabolism

The citrate cycle (TCA cycle, Krebs cycle) is an important aerobic pathway for the final steps of the oxidation of carbohydrates and fatty acids. The cycle starts with acetyl-CoA, the activated form of acetate, derived from glycolysis and pyruvate oxidation for carbohydrates and from beta oxidation of fatty acids. The two-carbon acetyl group in acetyl-CoA is transferred to the four-carbon compound of oxaloacetate to form the six-carbon compound of citrate. In a series of reactions two carbons in citrate are oxidized to CO2 and the reaction pathway supplies NADH for use in the oxidative phosphorylation and other metabolic processes. The pathway also supplies important precursor metabolites including 2-oxoglutarate. At the end of the cycle the remaining four-carbon part is transformed back to oxaloacetate. According to the genome sequence data, many organisms seem to lack genes for the full cycle, but contain genes for specific segments.

Modules complete in this genome
  Citrate cycle, first carbon oxidation, oxaloacetate => 2-oxoglutarate (M00010)
  Citrate cycle, second carbon oxidation, 2-oxoglutarate => oxaloacetate (M00011)
  Gluconeogenesis, oxaloacetate => fructose-6P (M00003)
  Citrate cycle (TCA cycle, Krebs cycle) (M00009)
  Pyruvate oxidation, pyruvate => acetyl-CoA (M00307)

Related pathways
  Glycolysis / Gluconeogenesis; Ascorbate and aldarate metabolism; Fatty acid biosynthesis; Fatty acid elongation; Fatty acid degradation; Oxidative phosphorylation; Arginine biosynthesis; Alanine, aspartate and glutamate metabolism; Valine, leucine and isoleucine degradation; Tyrosine metabolism; D-Amino acid metabolism; Glyoxylate and dicarboxylate metabolism
